Chorismate biosynthesis in Helicobacter enhydrae

Class: Metabolic intermediate biosynthesis. Proteins placed by automatic annotation (unreviewed entries).

Sub-pathway: chorismate from D-erythrose 4-phosphate and phosphoenolpyruvate
Step 3 of 7: 3-dehydroquinate dehydratase (EC 4.2.1.10). Genes: aroQ (BBW65_01770, A0A1B1U4D6)
  3-dehydroquinate = 3-dehydroshikimate + H2O [RHEA:21096]
Step 4 of 7: shikimate dehydrogenase (NADP(+)) (EC 1.1.1.25). Genes: aroE (BBW65_03805, A0A1B1U5K6)
  shikimate + NADP(+) = 3-dehydroshikimate + NADPH + H(+) [RHEA:17737]
Step 5 of 7: shikimate kinase (EC 2.7.1.71). Genes: aroK (BBW65_07515, A0A1B1U783)
  shikimate + ATP = 3-phosphoshikimate + ADP + H(+) [RHEA:13121]
Step 6 of 7: 3-phosphoshikimate 1-carboxyvinyltransferase (EC 2.5.1.19). Genes: aroA (BBW65_02790, A0A1B1U4S0)
  3-phosphoshikimate + phosphoenolpyruvate = 5-O-(1-carboxyvinyl)-3-phosphoshikimate + phosphate [RHEA:21256]
Step 7 of 7: chorismate synthase (EC 4.2.3.5). Genes: aroC (BBW65_05885, A0A1B1U6H4)
  5-O-(1-carboxyvinyl)-3-phosphoshikimate = chorismate + phosphate [RHEA:21020]
